Pathway: Mycolic acid biosynthesis - Allostella humosa
KEGG pathway shum00074
Organism: Allostella humosa (Prokaryotes > Bacteria > Alphaproteobacteria > Allostella)
Derived from the reference map by orthology, which does not show that the pathway is active here.
Class: Metabolism > Lipid metabolism

Mycolic acids are alpha-alkyl, beta-hydroxy long-chain fatty acids, which are essential components of the cell walls of mycobacteria and related bacteria such as Nocardia and Rhodococcus. The structures of mycolic acids are composed of a meromycolic chain and an alpha-branch. Functional groups and carbon chain lengths vary depending on the genus, species and strain levels of bacteria. Corynebacteria also synthesize mycolic acids, called corynomycolic acids, which are shorter and less modified than mycobacterial mycolic acids. In mycobacteria, the biosynthetic pathway starts with de novo synthesis and elongation of fatty acids by FAS I and FAS II, respectively. FAS II products undergo further elongation, desaturation and modification to produce meromycolic acids, while carboxylation of very-long-chain acyl-CoA further elongated by FAS I yields carboxyacyl-CoA (alpha-branch). Mycolic beta-ketoester formed by condensation of the activated meromycolic chain and the carboxylated acyl chain, upon reduction, leads to the mature mycolate, TMM (trehalose monomycolate). Mycolyltransferase (Ag85) then catalyzes the transfer of a mycolate from TMM to the cell wall arabinogalactan and to other TMMs to form mAGP and TDM (trehalose dimycolate), respectively.

## Reactions
* Malonyl-CoA + Acyl-carrier protein => Malonyl-[acyl-carrier protein]. Malonyl-CoA + Acyl-carrier protein <=> CoA + Malonyl-[acyl-carrier protein] (R01626, EC 2.3.1.39). Catalysed by [acyl-carrier-protein] S-malonyltransferase: STHU_23300.
* Apo-[acyl-carrier protein] => Acyl-carrier protein. CoA + Apo-[acyl-carrier protein] <=> Adenosine 3',5'-bisphosphate + Acyl-carrier protein (R01625, EC 2.7.8.7). Catalysed by holo-[acyl-carrier protein] synthase: acpS (STHU_32210).
